Gut microbiome atlas model msp_0605: Purine metabolism
Organism: unclassified Oscillospiraceae (metagenomic species pangenome msp_0605)
55 reactions.
The model file names no subsystems; reactions are grouped by the subsystem or pathway that their identifiers have in BiGG, VMH, KEGG or MetaCyc, so a group may be only a fragment of its pathway.

1. ATP phosphohydrolase (protein-secreting), EC 3.6.1.3, 3.6.1.5, 3.6.1.8, 3.6.1.15, 3.6.3.1, 3.6.3.2, 3.6.3.3, 3.6.3.4, 3.6.3.5, 3.6.3.6, 3.6.3.7, 3.6.3.8, 3.6.3.9, 3.6.3.10, 3.6.3.11, 3.6.3.12, 3.6.3.14, 3.6.3.15, 3.6.3.16, 3.6.3.17, 3.6.3.18, 3.6.3.19, 3.6.3.20, 3.6.3.21, 3.6.3.22, 3.6.3.23, 3.6.3.24, 3.6.3.25, 3.6.3.26, 3.6.3.27, 3.6.3.28, 3.6.3.29, 3.6.3.30, 3.6.3.31, 3.6.3.32, 3.6.3.33, 3.6.3.34, 3.6.3.35, 3.6.3.36, 3.6.3.37, 3.6.3.38, 3.6.3.39, 3.6.3.40, 3.6.3.41, 3.6.3.42, 3.6.3.43, 3.6.3.44, 3.6.3.46, 3.6.3.47, 3.6.3.48, 3.6.3.49, 3.6.3.50, 3.6.3.51, 3.6.3.52, 3.6.3.53, 3.6.4.1, 3.6.4.2, 3.6.4.3, 3.6.4.4, 3.6.4.5, 3.6.4.6, 3.6.4.7, 3.6.4.8, 3.6.4.9, 3.6.4.10, 3.6.4.11, 3.6.1.-
   H2O + ATP -> ADP + Phosphate + H+  (cytosol)

2. ATP pyrophosphate-lyase (cyclizing), EC 4.6.1.1
   ATP -> PPi + cAMP  (cytosol)

3. ATP:AMP phosphotransferase, EC 2.7.4.3
   ATP + AMP <-> 2 ADP  (cytosol)

4. ATP:carbamate phosphotransferase, EC 2.7.2.2
   ATP + CO2 + NH3 <-> ADP + H+ + Carbamoylphosphate  (cytosol)

5. Adenosine 5'-monophosphate phosphohydrolase, EC 3.1.3.5, 3.1.3.5
   H2O + AMP -> Phosphate + H+ + Adenosine  (cytosol)

6. Adenosine:orthophosphate ribosyltransferase, EC 2.4.2.1
   Phosphate + H+ + Adenosine <-> Adenine + Ribose 1-phosphate  (cytosol)

7. AMP:pyrophosphate phosphoribosyltransferase, EC 2.4.2.7, 2.4.2.8
   PRPP + Adenine -> PPi + AMP  (cytosol)

8. Adenine aminohydrolase, EC 3.5.4.2
   H2O + H+ + Adenine -> NH3 + HYXN  (cytosol)

9. IMP:pyrophosphate phosphoribosyltransferase, EC 2.4.2.8
   PRPP + HYXN -> PPi + IMP  (cytosol)

10. Inosine 5'-monophosphate phosphohydrolase, EC 3.1.3.5, 3.1.3.5
   H2O + IMP -> Phosphate + H+ + Inosine  (cytosol)

11. inosine:orthophosphate ribosyltransferase, EC 2.4.2.1, 2.4.2.15
   Phosphate + H+ + Inosine <-> HYXN + Ribose 1-phosphate  (cytosol)

12. Xanthine:NAD+ oxidoreductase, EC 1.17.1.4, 1.1.1.204
   H2O + NAD + HYXN <-> NADH + H+ + XAN  (cytosol)

13. xanthine:NAD+ oxidoreductase, EC 1.17.1.4, 1.1.1.204
   H2O + NAD + XAN -> NADH + H+ + Urate  (cytosol)

14. XMP:pyrophosphate phosphoribosyltransferase, EC 2.4.2.22, 2.4.2.8
   PRPP + XAN -> PPi + XMP  (cytosol)

15. IMP:NAD+ oxidoreductase, EC 1.1.1.205
   H2O + NAD + IMP <-> NADH + H+ + XMP  (cytosol)

16. Xanthosine-5'-phosphate:ammonia ligase (AMP-forming), EC 6.3.4.1, 6.3.5.2
   ATP + NH3 + XMP <-> PPi + AMP + H+ + GMP  (cytosol)

17. ATP:(d)GMP phosphotransferase, EC 2.7.4.8
   ATP + GMP <-> ADP + GDP  (cytosol)

18. Guanosine 5'-monophosphate phosphohydrolase, EC 3.1.3.5, 3.1.3.5
   H2O + GMP -> Phosphate + H+ + Guanosine  (cytosol)

19. guanosine:orthophosphate ribosyltransferase, EC 2.4.2.1, 2.4.2.15
   Phosphate + H+ + Guanosine <-> Guanine + Ribose 1-phosphate  (cytosol)

20. GMP:pyrophosphate phosphoribosyltransferase, EC 2.4.2.7, 2.4.2.8, 2.4.2.22
   PRPP + Guanine -> PPi + GMP  (cytosol)

21. Guanine aminohydrolase, EC 3.5.4.3
   H2O + H+ + Guanine -> NH3 + XAN  (cytosol)

22. Xanthosine:orthophosphate ribosyltransferase, EC 2.4.2.1
   Phosphate + H+ + Xanthosine <-> XAN + Ribose 1-phosphate  (cytosol)

23. Deoxyguanosine:orthophosphate ribosyltransferase, EC 2.4.2.1, 2.4.2.4
   Phosphate + H+ + Deoxyguanosine <-> Guanine + deoxyribose-1-phosphate  (cytosol)

24. Deoxyadenosine:orthophosphate ribosyltransferase, EC 2.4.2.1, 2.4.2.4
   Phosphate + H+ + Deoxyadenosine <-> Adenine + deoxyribose-1-phosphate  (cytosol)

25. Deoxyinosine:orthophosphate ribosyltransferase, EC 2.4.2.1, 2.4.2.4
   Phosphate + H+ + Deoxyinosine <-> HYXN + deoxyribose-1-phosphate  (cytosol)

26. Xanthosine-5'-phosphate:L-glutamine amido-ligase (AMP-forming), EC 6.3.5.2
   H2O + ATP + L-Glutamine + XMP -> PPi + AMP + L-Glutamate + H+ + GMP  (cytosol)

27. Xanthosine 5'-phosphate phosphohydrolase, EC 3.1.3.5, 3.1.3.5
   H2O + XMP -> Phosphate + H+ + Xanthosine  (cytosol)

28. IMP:L-aspartate ligase (GDP-forming), EC 6.3.4.4
   GTP + L-Aspartate + IMP <-> Phosphate + GDP + 2 H+ + Adenylosuccinate  (cytosol)

29. N6-(1,2-Dicarboxyethyl)AMP AMP-lyase, EC 4.3.2.2
   Adenylosuccinate <-> AMP + Fumarate  (cytosol)

30. 1-(5'-Phosphoribosyl)-5-amino-4-(N-succinocarboxamide)-imidazole, EC 4.3.2.2
   SAICAR <-> Fumarate + AICAR  (cytosol)

31. Guanosine 5'-triphosphate pyrophosphohydrolase, EC 3.6.1.8, 3.6.1.19
   H2O + GTP -> PPi + GMP  (cytosol)

32. ATP:GTP 3'-pyrophosphotransferase, EC 2.7.6.5
   ATP + GTP -> AMP + Guanosine 5'-triphosphate,3'-diphosphate  (cytosol)

33. GTP:pyruvate O2-phosphotransferase, EC 2.7.1.40
   GDP + Phosphoenolpyruvate -> Pyruvate + GTP  (cytosol)

34. GTP pyrophosphate-lyase (cyclizing), EC 4.6.1.1, 4.6.1.2
   GTP -> PPi + cGMP  (cytosol)

35. ATP:sulfate adenylyltransferase, EC 2.7.7.4
   ATP + Sulfate + H+ -> PPi + APS  (cytosol)

36. ATP:adenylylsulfate 3'-phosphotransferase, EC 2.7.1.25
   ATP + APS -> ADP + 3-phosphoadenylylsulfate  (cytosol)

37. Inosine 5'-triphosphate pyrophosphohydrolase, EC 3.6.1.8, 3.6.1.19
   H2O + ITP -> PPi + IMP  (cytosol)

38. ADPribose ribophosphohydrolase, EC 3.6.1.13
   H2O + ADPribose -> AMP + ribose-5-phosphate  (cytosol)

39. 5-Phosphoribosylamine:pyrophosphate phosphoribosyltransferase, EC 2.4.2.14
   H2O + L-Glutamine + PRPP -> PPi + L-Glutamate + 5-Phosphoribosylamine  (cytosol)

40. 5-Phospho-D-ribosylamine:glycine ligase (ADP-forming), EC 6.3.4.13
   ATP + Glycine + 5-Phosphoribosylamine -> ADP + Phosphate + H+ + GAR  (cytosol)

41. XTP pyrophosphohydrolase, EC 3.6.1.19
   H2O + XTP -> PPi + XMP  (cytosol)

42. 2'-Deoxyinosine-5'-triphosphate pyrophosphohydrolase, EC 3.6.1.19
   H2O + dITP -> PPi + dIMP  (cytosol)

43. 2',3'-Cyclic AMP 3'-nucleotidohydrolase, EC 3.1.4.16
   H2O + 2',3'-Cyclic AMP -> 3'-AMP  (cytosol)

44. 3'-Adenosine monophosphate phosphohydrolase, EC 3.1.3.6
   H2O + 3'-AMP -> Phosphate + H+ + Adenosine  (cytosol)

45. 1-(5'-Phosphoribosyl)-5-amino-4-imidazolecarboxamide:pyrophosphate, EC 2.4.2.7
   PRPP + 5-Amino-4-imidazolecarboxyamide -> PPi + AICAR  (cytosol)

46. 5'-Phosphoribosylformylglycinamide:L-glutamine amido-ligase, EC 6.3.5.3
   H2O + ATP + L-Glutamine + N-Formyl-GAR -> ADP + Phosphate + L-Glutamate + H+ + 5'-Phosphoribosylformylglycinamidine  (cytosol)

47. 2-(Formamido)-N1-(5-phosphoribosyl)acetamidine cyclo-ligase, EC 6.3.3.1
   ATP + 5'-Phosphoribosylformylglycinamidine <-> ADP + Phosphate + H+ + AIR  (cytosol)

48. 2',3'-Cyclic GMP 3'-nucleotidohydrolase, EC 3.1.4.16
   H2O + 2',3'-Cyclic GMP -> Gp  (cytosol)

49. Guanosine 3'-phosphate phosphohydrolase, EC 3.1.3.6
   H2O + Gp -> Phosphate + H+ + Guanosine  (cytosol)

50. Ribonucleotide reductase: GTP, EC 1.17.4.2
   GTP + trdrd -> H2O + dGTP + trdox  (cytosol)

51. 2'-Deoxyguanosine 5'-triphosphate pyrophosphohydrolase, EC 3.6.1.19
   H2O + dGTP -> PPi + dGMP  (cytosol)

52. 2'-Deoxyguanosine 5'-monophosphate phosphohydrolase, EC 3.1.3.5, 3.1.3.5
   H2O + dGMP -> Phosphate + H+ + Deoxyguanosine  (cytosol)

53. dGTP triphosphohydrolase, EC 3.1.5.1
   H+ + Deoxyguanosine + Triphosphate -> H2O + dGTP  (cytosol)

54. ATP:(d)GMP phosphotransferase, EC 2.7.4.12, 2.7.4.8
   ATP + dGMP <-> ADP + dGDP  (cytosol)

55. dATP:pyruvate O2-phosphotransferase, EC 2.7.1.40
   Phosphoenolpyruvate + dGDP -> Pyruvate + dGTP  (cytosol)